7,8-dihydroneopterin triphosphate biosynthesis in Bifidobacterium goeldii

Class: Cofactor biosynthesis. Proteins placed by automatic annotation (unreviewed entries).

Sub-pathway: 7,8-dihydroneopterin triphosphate from GTP
Step 1 of 1: GTP cyclohydrolase I (EC 3.5.4.16). Genes: folE (D2E25_1754, A0A430FFZ8)
  GTP + H2O = 7,8-dihydroneopterin 3'-triphosphate + formate + H(+) [RHEA:17473]
